Porphyromonas gingivalis W83

Carbohydrate-active enzymes of this genome, by CAZy family (locus or protein name [GenBank protein]).
Taxonomy ID: 837
Lineage: cellular organisms; Bacteria; Pseudomonadati; FCB group; Bacteroidota/Chlorobiota group; Bacteroidota; Bacteroidia; Bacteroidales; Porphyromonadaceae; Porphyromonas
Glycoside Hydrolases (GH) in 24 proteins; GlycosylTransferases (GT) in 31 proteins; Carbohydrate Esterases (CE) in 2 proteins; Carbohydrate-Binding Modules (CBM) in 5 proteins

GH2
  CF003_0665 (Lacz_1) [AUR45491.1]
  CF003_0896 (Lacz_2) [AUR45497.1]
  CF003_0032 (CsxA) [AUR45536.1]
GH3
  CF003_0011 (NagZ) [AUR45503.1]
GH13
  CF003_0897 (Amya_2) [AUR45723.1]
  CF003_1793 (GlgB) [AUR45642.1]
GH20
  CF003_0043 (ExoI) [AUR45570.1]
GH23
  CF003_1224 (Mltf_1) [AUR45841.1]
GH23+CBM50
  CF003_0139 (MltD) [AUR45892.1]
GH27
  CF003_0085 (MelA) [AUR45827.1]
GH29
  CF003_1884 (Mfuc_2) [AUR45615.1]
  CF003_1750 (Mfuc_1) [AUR45684.1]
GH33
  CF003_0352 (NedA) [AUR45755.1]
GH57
  CF003_1683 (Amya_1) [AUR45973.1]
GH73+CBM50+CBM50
  CF003_0076 (LytG) [AUR46330.1]
GH92
  CF003_1712 (Aman_1) [AUR45569.1]
  CF003_1711 (Aman_2) [AUR45576.1]
  CF003_0902 (Aman_4) [AUR45584.1]
  CF003_0973 (Aman_3) [AUR45574.1]
GH108
  CF003_0293 [AUR46804.1]
GH109
  CF003_0664 (MviM) [AUR45804.1]
GH133
  CF003_1681 (GlgX) [AUR45653.1]
GH171
  CF003_0231 (YbbC) [AUR45956.1]
GT2
  CF003_0264 (Wbbl_2) [AUR46192.1]
  CF003_0311 (ArnC) [AUR46321.1]
  CF003_0334 (YkcC) [AUR46312.1]
  CF003_0118 (Epsj_2) [AUR46203.1]
  CF003_1783 (DpG) [AUR46611.1]
  CF003_2223 (Wbbl_1) [AUR46266.1]
  CF003_1880 (MftF) [AUR46264.1]
  CF003_0920 (CutE) [AUR46579.1]
  CF003_0750 (WcaE) [AUR46486.1]
  CF003_1140 (Wbbl_3) [AUR46433.1]
  CF003_0294 (Gly2) [AUR46394.1]
GT3
  CF003_1042 (GtB) [AUR45736.1]
GT4
  CF003_0110 (UdpG) [AUR46221.1]
  CF003_1141 (Bsha_2) [AUR46106.1]
  CF003_1345 (TuaC) [AUR46139.1]
  CF003_1346 (Msha_2) [AUR45990.1]
  CF003_0129 (Msha_1) [AUR46135.1]
  CF003_1149 (GtfB) [AUR46132.1]
  CF003_1682 (YqgM) [AUR45993.1]
GT5
  CF003_1834 (GlgA) (fragment) [AUR46431.1]
GT9
  CF003_1155 (RfaF) [AUR46204.1]
GT19
  CF003_2162 (LpxB) [AUR46109.1]
GT26
  CF003_0119 (WecG) [AUR46627.1]
GT28
  CF003_0580 (MurG) [AUR46117.1]
GT30
  CF003_1565 (WaaA) [AUR46011.1]
GT35
  CF003_0699 (GlgP) [AUR45541.1]
GT51
  CF003_0794 (MrcA) [AUR45567.1]
GT119
  CF003_1392 (MrdB) [AUR45820.1]
  CF003_0579 (FtsW) [AUR45997.1]
GT122
  CF003_1142 (EpsG) [AUR46218.1]
GTnc
  CF003_0884 (VimF) [AUR46005.1]
CE4
  CF003_2145 (PgdA) [AUR46697.1]
CE11
  CF003_0071 (LpxC) [AUR45862.1]
CBM20+CBM20+GH77
  CF003_0767 (MalQ) [AUR45524.1]
CBM50
  CF003_2192 (MepM) [AUR46261.1]
CBM50+CBM50
  CF003_2150 (LysM) [AUR45795.1]